Secondary metabolism > terpenoids > mevalonate pathway > isopentenyl diphosphate isomerase
Lactuca sativa, MapMan bin assignment (PLAZA 5.0)

Identifier: 9.1.1.7
Parent bin: Secondary metabolism > terpenoids > mevalonate pathway

Genes assigned to this bin (2):
- Lsat_1_v5_gn_2_17540
- Lsat_1_v5_gn_8_2340
